5-phospho-alpha-D-ribose 1-diphosphate biosynthesis in Celeribacter halophilus

Class: Metabolic intermediate biosynthesis. Proteins placed by automatic annotation (unreviewed entries).

Sub-pathway: 5-phospho-alpha-D-ribose 1-diphosphate from D-ribose 5-phosphate (route I)
Step 1 of 1: ribose-phosphate diphosphokinase (EC 2.7.6.1). Genes: prs (SAMN04488138_10650, A0A1I3S8F2)
  D-ribose 5-phosphate + ATP = 5-phospho-alpha-D-ribose 1-diphosphate + AMP + H(+) [RHEA:15609]

Sub-pathway: 5-phospho-alpha-D-ribose 1-diphosphate from D-ribose 5-phosphate (route II)
Step 3 of 3: ribose 1,5-bisphosphate phosphokinase (EC 2.7.4.23). Genes: phnN (SAMN04488138_10679, A0A1I3S740)
  alpha-D-ribose 1,5-bisphosphate + ATP = 5-phospho-alpha-D-ribose 1-diphosphate + ADP [RHEA:20109]

Not placed at a step:
Member: phosphopentomutase (EC 5.4.2.7). Genes: deoB (SAMN04488138_101192, A0A1I3MXL0)
  2-deoxy-alpha-D-ribose 1-phosphate = 2-deoxy-D-ribose 5-phosphate [RHEA:27658]
  alpha-D-ribose 1-phosphate = D-ribose 5-phosphate [RHEA:18793]
